Diterpenoid biosynthesis - Arabidopsis thaliana (thale cress)
KEGG pathway ath00904
Organism: Arabidopsis thaliana (thale cress) (Eukaryotes > Plants > Eudicots > Mustard family)
Class: Metabolism > Metabolism of terpenoids and polyketides

Gibberellin A12 biosynthesis, plants, GAPP => GA12 (module M00927, complete in this genome)
(1) Geranylgeranyl diphosphate <=> ent-Copalyl diphosphate (R02068, EC 5.5.1.13). Catalysed by ent-copalyl diphosphate synthase: GA1 (AT4G02780).
(2) ent-Copalyl diphosphate => ent-Kaurene. ent-Copalyl diphosphate <=> ent-Kaurene + Diphosphate (R05092, EC 4.2.3.19). Catalysed by ent-kaurene synthase: GA2 (AT1G79460).
(3) ent-Kaurene => Kaur-16-en-18-ol. ent-Kaurene + [Reduced NADPH---hemoprotein reductase] + Oxygen <=> Kaur-16-en-18-ol + [Oxidized NADPH---hemoprotein reductase] + H2O (R06291, EC 1.14.14.86). Catalysed by ent-kaurene oxidase: GA3 (AT5G25900).
(4) Kaur-16-en-18-ol => Kaur-16-en-18-al. Kaur-16-en-18-ol + [Reduced NADPH---hemoprotein reductase] + Oxygen <=> Kaur-16-en-18-al + [Oxidized NADPH---hemoprotein reductase] + 2 H2O (R06292, EC 1.14.14.86). Catalysed by ent-kaurene oxidase: GA3.
(5) Kaur-16-en-18-al => Kaur-16-en-18-oic acid. Kaur-16-en-18-al + [Reduced NADPH---hemoprotein reductase] + Oxygen <=> Kaur-16-en-18-oic acid + [Oxidized NADPH---hemoprotein reductase] + H2O (R06293, EC 1.14.14.86). Catalysed by ent-kaurene oxidase: GA3.
(6) Kaur-16-en-18-oic acid => ent-7alpha-Hydroxykaur-16-en-19-oic acid. Kaur-16-en-18-oic acid + [Reduced NADPH---hemoprotein reductase] + Oxygen <=> ent-7alpha-Hydroxykaur-16-en-19-oic acid + [Oxidized NADPH---hemoprotein reductase] + H2O (R06294, EC 1.14.14.107). Catalysed by ent-kaurenoic acid monooxygenase: CYP88A3 (AT1G05160), KAO2 (AT2G32440).
(7) ent-7alpha-Hydroxykaur-16-en-19-oic acid => Gibberellin A12 aldehyde. ent-7alpha-Hydroxykaur-16-en-19-oic acid + [Reduced NADPH---hemoprotein reductase] + Oxygen <=> Gibberellin A12 aldehyde + [Oxidized NADPH---hemoprotein reductase] + 2 H2O (R06295, EC 1.14.14.107). Catalysed by ent-kaurenoic acid monooxygenase: CYP88A3, KAO2.
(8) Gibberellin A12 aldehyde => Gibberellin A12. Gibberellin A12 aldehyde + [Reduced NADPH---hemoprotein reductase] + Oxygen <=> Gibberellin A12 + [Oxidized NADPH---hemoprotein reductase] + H2O (R06297, EC 1.14.14.107). Catalysed by ent-kaurenoic acid monooxygenase: CYP88A3, KAO2.

Gibberellin A4/A1 biosynthesis, plants, GA12/GA53 => GA4/GA1 (module M00928, complete in this genome)
(1) Gibberellin A12 => Gibberellin A15 open lactone. Gibberellin A12 + 2-Oxoglutarate + Oxygen <=> Gibberellin A15 open lactone + Succinate + CO2 (R06322, EC 1.14.11.12). Catalysed by gibberellin-44 dioxygenase: GA20OX5 (AT1G44090), GA20OX4 (AT1G60980), GA20OX1 (AT4G25420), GA20OX3 (AT5G07200), GA20OX2 (AT5G51810).
(2) Gibberellin A15 open lactone => Gibberellin A24. Gibberellin A15 open lactone + 2-Oxoglutarate + Oxygen <=> Gibberellin A24 + Succinate + CO2 + H2O (R06323, EC 1.14.11.12). Catalysed by gibberellin-44 dioxygenase: GA20OX5, GA20OX4, GA20OX1, GA20OX3, GA20OX2.
(3) Gibberellin A24 => Gibberellin A9. Gibberellin A24 <=> Gibberellin A9 + CO2 (R06326, EC 1.14.11.12). Catalysed by gibberellin-44 dioxygenase: GA20OX5, GA20OX4, GA20OX1, GA20OX3, GA20OX2.
(4) Gibberellin A9 => Gibberellin A4. Gibberellin A9 + 2-Oxoglutarate + Oxygen <=> Gibberellin A4 + Succinate + CO2 (R06336, EC 1.14.11.15). Catalysed by gibberellin 3beta-dioxygenase: GA3OX1 (AT1G15550), GA3OX4 (AT1G80330), GA3OX2 (AT1G80340), GA3OX3 (AT4G21690).
(5) New starting compound: Gibberellin A53 => Gibberellin A44 diacid. Gibberellin A53 + 2-Oxoglutarate + Oxygen <=> Gibberellin A44 diacid + Succinate + CO2 (R05097, EC 1.14.11.12). Catalysed by gibberellin-44 dioxygenase: GA20OX5, GA20OX4, GA20OX1, GA20OX3, GA20OX2.
(6) Gibberellin A44 diacid => Gibberellin A19. Gibberellin A44 diacid + 2-Oxoglutarate + Oxygen <=> Gibberellin A19 + Succinate + CO2 + H2O (R03806, EC 1.14.11.12). Catalysed by gibberellin-44 dioxygenase: GA20OX5, GA20OX4, GA20OX1, GA20OX3, GA20OX2.
(7) Gibberellin A19 => Gibberellin A20. Gibberellin A19 + 2 2-Oxoglutarate + 2 Oxygen <=> Gibberellin A20 + 3 CO2 + 2 Succinate + H2O (R03807, EC 1.14.11.12). Catalysed by gibberellin-44 dioxygenase: GA20OX5, GA20OX4, GA20OX1, GA20OX3, GA20OX2.
(8) Gibberellin A20 => Gibberellin A1. Gibberellin A20 + 2-Oxoglutarate + Oxygen <=> Gibberellin A1 + Succinate + CO2 (R03009, EC 1.14.11.15). Catalysed by gibberellin 3beta-dioxygenase: GA3OX1, GA3OX4, GA3OX2, GA3OX3.

Further reactions
- Geranylgeranyl diphosphate <=> (E,E)-Geranyllinalool. Geranylgeranyl diphosphate + H2O <=> (E,E)-Geranyllinalool + Diphosphate (R10533, EC 4.2.3.144). Catalysed by geranyllinalool synthase: TPS04 (AT1G61120).
- (E,E)-Geranyllinalool <=> (E,E)-4,8,12-Trimethyltrideca-1,3,7,11-tetraene. (E,E)-Geranyllinalool + [Reduced NADPH---hemoprotein reductase] + Oxygen <=> (E,E)-4,8,12-Trimethyltrideca-1,3,7,11-tetraene + But-3-en-2-one + [Oxidized NADPH---hemoprotein reductase] + 2 H2O (R10562, EC 1.14.14.58). Catalysed by trimethyltridecatetraene/dimethylnonatriene synthase: CYP82G1 (AT3G25180).
- ent-7alpha-Hydroxykaur-16-en-19-oic acid => 6beta,7beta-Dihydroxykaurenoic acid. ent-7alpha-Hydroxykaur-16-en-19-oic acid + [Reduced NADPH---hemoprotein reductase] + Oxygen <=> 6beta,7beta-Dihydroxykaurenoic acid + [Oxidized NADPH---hemoprotein reductase] + H2O (R06296, EC 1.14.14.107). Catalysed by ent-kaurenoic acid monooxygenase: CYP88A3, KAO2.
- Gibberellin A4 => Gibberellin A34. Gibberellin A4 + 2-Oxoglutarate + Oxygen <=> Gibberellin A34 + Succinate + CO2 (R06338, EC 1.14.11.13). Catalysed by gibberellin 2beta-dioxygenase: GA2OX6 (AT1G02400), GA2OX2 (AT1G30040), GA2OX4 (AT1G47990), GA2OX7 (AT1G50960), ATGA2OX1 (AT1G78440), ATGA2OX3 (AT2G34555), AT3G47190, GA2OX8 (AT4G21200), AT5G58660.
- Gibberellin A34 <=> Gibberellin A34-catabolite (R06342, EC 1.14.11.13). Catalysed by gibberellin 2beta-dioxygenase: GA2OX6, GA2OX2, GA2OX4, GA2OX7, ATGA2OX1, ATGA2OX3, AT3G47190, GA2OX8, AT5G58660.
- Gibberellin A1 => Gibberellin A8. Gibberellin A1 + 2-Oxoglutarate + Oxygen <=> Gibberellin A8 + Succinate + CO2 (R03008, EC 1.14.11.13). Catalysed by gibberellin 2beta-dioxygenase: GA2OX6, GA2OX2, GA2OX4, GA2OX7, ATGA2OX1, ATGA2OX3, AT3G47190, GA2OX8, AT5G58660.
- Gibberellin A8 <=> Gibberellin A8-catabolite (R06345, EC 1.14.11.13). Catalysed by gibberellin 2beta-dioxygenase: GA2OX6, GA2OX2, GA2OX4, GA2OX7, ATGA2OX1, ATGA2OX3, AT3G47190, GA2OX8, AT5G58660.
- Gibberellin A20 => Gibberellin A29. Gibberellin A20 + 2-Oxoglutarate + Oxygen <=> Gibberellin A29 + Succinate + CO2 (R03809, EC 1.14.11.13). Catalysed by gibberellin 2beta-dioxygenase: GA2OX6, GA2OX2, GA2OX4, GA2OX7, ATGA2OX1, ATGA2OX3, AT3G47190, GA2OX8, AT5G58660.
- Gibberellin A29 <=> Gibberellin A29-catabolite (R06344, EC 1.14.11.13). Catalysed by gibberellin 2beta-dioxygenase: GA2OX6, GA2OX2, GA2OX4, GA2OX7, ATGA2OX1, ATGA2OX3, AT3G47190, GA2OX8, AT5G58660.
- Gibberellin A9 => Gibberellin A51. Gibberellin A9 + 2-Oxoglutarate + Oxygen <=> Gibberellin A51 + Succinate + CO2 (R06337, EC 1.14.11.13). Catalysed by gibberellin 2beta-dioxygenase: GA2OX6, GA2OX2, GA2OX4, GA2OX7, ATGA2OX1, ATGA2OX3, AT3G47190, GA2OX8, AT5G58660.
- Gibberellin A51 <=> Gibberellin A51-catabolite (R06343, EC 1.14.11.13). Catalysed by gibberellin 2beta-dioxygenase: GA2OX6, GA2OX2, GA2OX4, GA2OX7, ATGA2OX1, ATGA2OX3, AT3G47190, GA2OX8, AT5G58660.

Compounds on the reference map, across all species
L-Phenylalanine; Geranylgeranyl diphosphate; Gibberellin A1; Casbene; Gibberellin A3; Gibberellin A19; Gibberellin A20; Gibberellin A8; Pimaradiene; Abietate; Aphidicolin; ent-Copalyl diphosphate; ent-Kaurene; Aconitine; Veatchine; Gibberellin A12 aldehyde; Gibberellin A53; Gibberellin A44 diacid; Gibberellin A29; Paclitaxel; Ginkgolide A; Ferruginol; Geranylgeraniol; Isopimaric acid; Pisiferic acid; Sclareol; Stevioside; 10-Deacetylbaccatin III; Gibberellin A14 aldehyde; Gibberellin A51-catabolite; Gibberellin A29-catabolite; Gibberellin A12; Gibberellin A14; Gibberellin A37 open lactone; Gibberellin A15 open lactone; Gibberellin A24; Gibberellin A36; Gibberellin A9; Gibberellin A4; Gibberellin A51; 2,3-Dehydro-gibberellin A9; Gibberellin A7; Gibberellin A34; Gibberellin A34-catabolite; Gibberellin A8-catabolite; Gibberellin A5; Kaur-16-en-18-ol; Kaur-16-en-18-al; Kaur-16-en-18-oic acid; ent-7alpha-Hydroxykaur-16-en-19-oic acid; 6beta,7beta-Dihydroxykaurenoic acid; (+)-Sandaracopimaradiene; (-)-Abietadiene; Levopimaradiene; Neoabietadiene; Palustradiene; Abietinol; Levopimarinol; Neoabietinol; Neoabietal; Levopimarinal; Abietal; Levopimaric acid; Neoabietic acid; Aphidicolan-16beta-ol; Cembrene; Taxa-4(5),11(12)-diene; Taxa-4(20),11(12)-dien-5alpha-ol; Taxa-4(20),11(12)-dien-5alpha-yl acetate; Taxa-4(20),11(12)-dien-5alpha-acetoxy-10beta-ol; Baccatin III; Copalyl diphosphate; 9alpha-Copalyl diphosphate; Gibberellin A53 aldehyde; Palustric acid; Plaunotol; 3'-N-Debenzoyl-2'-deoxytaxol; 3'-N-Debenzoyltaxol; beta-Phenylalanoyl-CoA; Momilactone A; 3beta-Hydroxy-9beta-pimara-7,15-diene-19,6beta-olide; Isopimara-7,15-diene; Palustradienol; Palustradienal; Isopimaradienol; Isopimaradienal; Stemar-13-ene; Stemod-13(17)-ene; 9beta-Pimara-7,15-diene; ent-Cassa-12,15-diene; ent-Pimara-8(14),15-diene; Fusicocca-2,10(14)-diene; Phyllocladan-16alpha-ol; ent-Isokaurene; ent-2alpha-Hydroxyisokaurene; 9beta-Pimara-7,15-dien-19-oate; ent-11beta-Hydroxycassa-12,15-diene; 10beta,14beta-Dihydroxytaxa-4(20),11-dien-5alpha-yl acetate; (13E)-Labda-7,13-dien-15-ol; (12E)-9alpha-Labda-8(17),12,14-triene; syn-Stemoden-19-oate; Copal-8-ol diphosphate; cis-Abienol; L-beta-Phenylalanine; (E,E)-Geranyllinalool; (E,E)-4,8,12-Trimethyltrideca-1,3,7,11-tetraene; Miltiradiene; Abieta-8,11,13-triene; ent-Sandaracopimaradien-3beta-ol; Oryzalexin E; Oryzalexin D; ent-8alpha-Hydroxylabd-13-en-15-yl diphosphate; Nezukol; ent-13-epi-Manoyl oxide; (-)-Kolavenyl diphosphate; 11-Hydroxyferruginol; Carnosic acid; Salviol; Sugiol; 11-Hydroxysugiol; 11,20-Dihydroxysugiol; 9beta-Pimara-7,15-diene-3beta-ol; ent-3beta-Hydroxycassa-12,15-dien-2-one; 11,20-Dihydroxyferruginol; ent-2alpha,3alpha-Dihydroxyisokaurene; 5,20-Epoxytaxa-11-en-4alpha-yl acetate; 10-Deacetyl-1-deoxybaccatin III; 5,20-Epoxy-9alpha-hydroxytaxa-11-en-4alpha-yl acetate; 5,20-Epoxy-9-oxotaxa-11-en-4alpha-yl acetate

Modules complete in this genome
- Gibberellin A12 biosynthesis, plants, GAPP => GA12 (M00927)
- Gibberellin A4/A1 biosynthesis, plants, GA12/GA53 => GA4/GA1 (M00928)

Related pathways
- Phenylalanine, tyrosine and tryptophan biosynthesis; Terpenoid backbone biosynthesis

References
- Long RM and Croteau R. Preliminary assessment of the C13-side chain 2'-hydroxylase involved in taxol biosynthesis. Biochem Biophys Res Commun 338:410-7 (2005) doi:10.1016/j.bbrc.2005.08.119
- Walker K et al. The final acylation step in taxol biosynthesis: cloning of the taxoid C13-side-chain N-benzoyltransferase from Taxus. Proc Natl Acad Sci U S A 99:9166-71 (2002) doi:10.1073/pnas.082115799
